DUMP biosynthesis in Verticillium longisporum

Class: Pyrimidine metabolism. Proteins placed by automatic annotation (unreviewed entries).

Sub-pathway: dUMP from dCTP (dUTP route)
Step 2 of 2: dUTP diphosphatase (EC 3.6.1.23). Genes: BN1708_012621 (A0A0G4LBD9), BN1708_012623 (A0A0G4LBE2)
  dUTP + H2O = dUMP + diphosphate + H(+) [RHEA:10248]
